7-cyano-7-deazaguanine biosynthesis in Thermotoga maritima MSB8

Class: Purine metabolism. Proteins placed by automatic annotation (unreviewed entries).

Member: 6-carboxytetrahydropterin synthase (EC 4.1.2.50). Genes: TM_0038 (Q9WXP5)
  7,8-dihydroneopterin 3'-triphosphate + H2O = 6-carboxy-5,6,7,8-tetrahydropterin + triphosphate + acetaldehyde + 2 H(+) [RHEA:27966]
